Organism: Mesorhizobium japonicum MAFF 303099, genome GCF_000009625.1 (Alphaproteobacteria); 11 of 11 orthologous groups of one pathway present.

- IlvA, Threonine deaminase (COG1171; EC 4.3.1.19): MAFF_RS01705 (WP_044547466.1, 418 aa), MAFF_RS14840 (WP_010911730.1, 313 aa), MAFF_RS18925 (WP_010912558.1, 327 aa), MAFF_RS29130 (WP_044551499.1, 328 aa), MAFF_RS31030 (WP_010914986.1, 334 aa), MAFF_RS32255 (WP_044549921.1, 402 aa)
- IlvB, Acetolactate synthase large subunit (COG0028; EC 2.2.1.6): MAFF_RS06875 (WP_010910161.1, 593 aa), MAFF_RS07570 (WP_010910301.1, 549 aa), MAFF_RS15075 (WP_010911778.1, 517 aa), MAFF_RS21320 (WP_010913034.1, 526 aa), MAFF_RS27160 (WP_010914212.1, 600 aa), MAFF_RS29245 (WP_010914630.1, 548 aa)
- IlvH, Acetolactate synthase small subunit (COG0440; EC 2.2.1.6): MAFF_RS06870 (WP_010910160.1, 191 aa)
- IlvC, Ketol-acid reductoisomerase (COG0059; EC 1.1.1.86): MAFF_RS06770 (WP_010910140.1, 339 aa)
- IlvD, Dihydroxyacid dehydratase (COG0129; EC 4.2.1.9): MAFF_RS05555 (WP_044547819.1, 574 aa), MAFF_RS21945 (WP_010913162.1, 614 aa), MAFF_RS22130 (WP_010913199.1, 601 aa), MAFF_RS26605 (WP_010914107.1, 607 aa), MAFF_RS29365 (WP_010914655.1, 575 aa)
- LeuA, Isopropylmalate synthase (COG0119; EC 2.3.3.13): MAFF_RS12020 (WP_080511845.1, 581 aa), MAFF_RS31755 (WP_010915134.1, 540 aa)
- LeuC, 3-isopropylmalate dehydratase large subunit (COG0065; EC 4.2.1.33): MAFF_RS17705 (WP_010912310.1, 469 aa)
- LeuD, 3-isopropylmalate dehydratase small subunit (COG0066; EC 4.2.1.33): MAFF_RS18195 (WP_010912411.1, 201 aa)
- IlvE, Branched-chain amino acid aminotransferase (COG0115; EC 2.6.1.42): MAFF_RS02640 (WP_010909347.1, 287 aa), MAFF_RS07490 (WP_010910285.1, 320 aa), MAFF_RS11535 (WP_010911087.1, 297 aa), MAFF_RS12840 (WP_010911344.1, 220 aa), MAFF_RS31130 (WP_010915006.1, 292 aa), MAFF_RS35740 (WP_044552194.1, 319 aa)
- AspB, Alanine aminotransferase (COG0436; EC 2.6.1.2): MAFF_RS01885 (WP_010909213.1, 382 aa), MAFF_RS04865 (WP_010909770.1, 403 aa), MAFF_RS06310 (WP_010910048.1, 393 aa), MAFF_RS11105 (WP_010911001.1, 400 aa), MAFF_RS12770 (WP_010911330.1, 394 aa), MAFF_RS17480 (WP_044548439.1, 366 aa), MAFF_RS23310 (WP_010913432.1, 388 aa), MAFF_RS24100 (WP_010913589.1, 396 aa), MAFF_RS35320 (WP_010915885.1, 415 aa), MAFF_RS35330 (WP_044552321.1, 396 aa)
- TyrB, Aromatic amino acid transferase (COG1448; EC 2.6.1.57): MAFF_RS02660 (WP_010909350.1, 394 aa)

Pathway or system: Isoleucine, leucine, valine biosynthesis.
